L-lysine degradation via saccharopine pathway in Rubellimicrobium roseum

Class: Amino-acid degradation. Proteins placed by automatic annotation (unreviewed entries).

Sub-pathway: glutaryl-CoA from L-lysine
Step 6 of 6: dihydrolipoyllysine-residue succinyltransferase (EC 2.3.1.61). Genes: odhB (FHG71_07005, A0A5C4NHW7)
  N(6)-[(R)-dihydrolipoyl]-L-lysyl-[protein] + succinyl-CoA = N(6)-[(R)-S(8)-succinyldihydrolipoyl]-L-lysyl-[protein] + CoA [RHEA:15213]
